Reactions with no subsystem in Muribaculaceae bacterium sp6 (metagenomic species pangenome msp_0199) (part 1 of 3)
Subsystem of Gut microbiome atlas model msp_0199, a genome-scale metabolic model of Muribaculaceae bacterium sp6 (metagenomic species pangenome msp_0199). It holds 501 reactions.

1. Raffinose:raffinose alpha-D-galactosyltransferase (rxn00031), EC 2.4.1.166
   2 Melitose ⇌ Sucrose + 1F-alpha-D-Galactosylraffinose  (cytosol)

2. Triphosphate phosphohydrolase (rxn00106), EC 3.6.1.25, 3.6.1.1
   Phosphate + PPi → H2O + Triphosphate  (cytosol)

3. adenylate kinase (Inorganic triphosphate) (rxn10052), EC 2.7.4.3
   AMP + H+ + Triphosphate ⇌ ADP + PPi  (cytosol)

4. S-Adenosyl-L-homocysteine aminohydrolase (rxn00142), EC 3.5.4.28
   NH3 + S-Inosyl-L-homocysteine → H2O + S-Adenosyl-homocysteine + H+  (cytosol)

5. uroporphyrinogen methyltransferase (rxn09557), EC 2.1.1.107
   2 S-Adenosyl-L-methionine + UroporphyrinogenIII ⇌ 2 S-Adenosyl-homocysteine + 4 H+ + Sirohydrochlorin  (cytosol)

6. sirohydrochlorin ferrochelatase (rxn12221)
   Fe2+ + Sirohydrochlorin ⇌ 2 H+ + Siroheme  (cytosol)

7. Biomass_Bacteria
   54.613 H2O + 59.98 ATP + 0.001787 NAD + 4.5e-05 NADH + 0.000335 NADPH + 0.000112 NADP + 0.000168 CoA + 0.01128 NH3 + 0.000223 FAD + 0.000223 Pyridoxal phosphate + 0.000223 S-Adenosyl-L-methionine + 0.000279 Acetyl-CoA + 0.2557 L-Glutamate + 0.000223 Heme + 0.003008 Mn2+ + 0.5953 Glycine + 0.003008 Zn2+ + 0.4991 L-Alanine + 0.2091 GTP + 0.3334 L-Lysine + 0.2342 L-Aspartate + 0.000223 GSH + 0.00376 Sulfate + 0.2874 L-Arginine + 0.1298 CTP + 0.2557 L-Glutamine + 0.2097 L-Serine + 0.000223 TPP + 0.003008 Cu2+ + 0.1493 L-Methionine + 0.1401 UTP + 0.004512 Ca2+ + 0.05523 L-Tryptophan + 0.18 L-Phenylalanine + 0.134 L-Tyrosine + 3.1e-05 Malonyl-CoA + 9.8e-05 Succinyl-CoA + 0.08899 L-Cysteine + 0.000223 Tetrahydrofolate + 0.004512 Cl- + 0.4378 L-Leucine + 0.02481 dATP + 0.03327 Putrescine + 0.0921 L-Histidine + 0.000223 5-10-Methylenetetrahydrofolate + 0.2148 L-Proline + 0.2342 L-Asparagine + 0.003008 Co2+ + 0.4119 L-Valine + 0.2465 L-Threonine + 0.000223 10-Formyltetrahydrofolate + 0.000223 Chorismate + 0.000223 Riboflavin + 0.02561 dGTP + 0.007519 Mg + 0.006744 Spermidine + 0.2823 L-Isoleucine + 0.000223 5-Methyltetrahydrofolate + 0.02561 dCTP + 0.02481 TTP + 0.000223 Siroheme + 5.5e-05 Bactoprenyl diphosphate + 0.006767 Fe2+ + 0.006767 fe3 + 0.001345 two linked disacharide tripeptide murein units (uncrosslinked, middle of chain) + 0.000605 two disacharide linked murein units, tripeptide crosslinked tetrapeptide (A2pm->D-ala) (middle of chain) + 0.005381 two linked disacharide tetrapeptide murein units (uncrosslinked, middle of chain) + 0.005448 two disacharide linked murein units, tetrapeptide corsslinked tetrapeptide (A2pm->D-ala) (middle of chain) + 0.000673 three disacharide linked murein units (tetrapeptide crosslinked tetrapeptide (A2pm->D-ala) & tetrapeptide corsslinked tetrapeptide (A2pm->D-ala)) (middle of chain) → 59.81 ADP + 58.8062 Phosphate + 0.7498 PPi + 59.81 H+ + Biomass  (cytosol)

8. ATP:D-fructose 6-phosphotransferase (rxn00547), EC 2.7.1.1, 2.7.1.4
   ATP + D-Fructose → ADP + D-fructose-6-phosphate  (cytosol)

9. Pyrophosphate:D-fructose-6-phosphate 1-phosphotransferase (rxn00551), EC 2.7.1.90
   PPi + D-fructose-6-phosphate → Phosphate + H+ + D-fructose-1,6-bisphosphate  (cytosol)

10. CTP:D-fructose-6-phosphate 1-phosphotransferase (rxn00554), EC 2.7.1.11
   CTP + D-fructose-6-phosphate → CDP + D-fructose-1,6-bisphosphate  (cytosol)

11. CTP:pyruvate O2-phosphotransferase (rxn00411), EC 2.7.1.40
   Phosphoenolpyruvate + CDP → Pyruvate + CTP  (cytosol)

12. Cystathionine L-homocysteine-lyase (deaminating) (rxn00950), EC 4.4.1.8
   H2O + Cystathionine ⇌ NH3 + Pyruvate + Homocysteine  (cytosol)

13. 2-Acetolactate pyruvate-lyase (carboxylating) (rxn02185), EC 2.2.1.6
   TPP + ALCTT ⇌ Pyruvate + 2-Hydroxyethyl-ThPP  (cytosol)

14. rxn05938, EC 1.2.7.1
   CoA + Pyruvate + Oxidizedferredoxin → CO2 + Acetyl-CoA + H+ + Reducedferredoxin  (cytosol)

15. Acetyl-CoA:maltose O-acetyltransferase (rxn01133), EC 2.3.1.79
   Acetyl-CoA + Maltose → CoA + Acetyl-maltose  (cytosol)

16. Acetyl-CoA:chloramphenicol O3-acetyltransferase (rxn02199), EC 2.3.1.28
   Acetyl-CoA + Chloramphenicol → CoA + Chloramphenicol 3-acetate  (cytosol)

17. Acyl-CoA:beta-D-galactoside 6-acetyltransferase (rxn06190), EC 2.3.1.18
   Acetyl-CoA + beta-D-Galactoside → CoA + 6-Acetyl-beta-D-galactoside  (cytosol)

18. Acetyl-CoA:2-deoxystreptamine-antibiotic N3'-acetyltransferase (rxn06660), EC 2.3.1.81
   Acetyl-CoA + 2-Deoxystreptamine antibiotic → CoA + N3'-Acetyl-2-deoxystreptamine antibiotic  (cytosol)

19. Acetyl-CoA:heparan-alpha-D-glucosaminide N-acetyltransferase (rxn06699), EC 2.3.1.78
   Acetyl-CoA + Heparan sulfate alpha-D-glucosaminide ⇌ CoA + Heparan sulfate N-acetyl-alpha-D-glucosaminide  (cytosol)

20. D-glucose O-acetyltransferase (rxn08607), EC 2.3.1.79
   Acetyl-CoA + D-Glucose → CoA + 6-Acetyl-D-glucose  (cytosol)

21. Spermidine acetyltransferase (N8) (rxn09265), EC 2.3.1.57
   Acetyl-CoA + Spermidine → CoA + H+ + N8-Acetylspermidine  (cytosol)

22. Spermidine acetyltransferase (spermine) (rxn09949), EC 2.3.1.57
   2 Acetyl-CoA + Spermine → 2 CoA + 2 H+ + N1,N12-Diacetylspermine  (cytosol)

23. L-Glutamate:ferredoxin oxidoreductase (transaminating) (rxn05760), EC 1.4.7.1
   2 L-Glutamate + Oxidizedferredoxin ⇌ 2-Oxoglutarate + L-Glutamine + 2 H+ + Reducedferredoxin  (cytosol)

24. 4-Hydroxy-L-glutamate:2-oxoglutarate aminotransferase (rxn02339), EC 2.6.1.23, 2.6.1.1
   2-Oxoglutarate + 4-Hydroxy-L-glutamate ⇌ L-Glutamate + 4-Hydroxy-2-oxoglutarate  (cytosol)

25. 10-Formyltetrahydrofolate:L-glutamate ligase (ADP-forming) (rxn01210), EC 6.3.2.12, 6.3.2.17
   ATP + L-Glutamate + 10-Formyltetrahydrofolate → ADP + Phosphate + H+ + 10-Formyl-THF-L-glutamate  (cytosol)

26. 10-Formyltetrahydrofolyl L-glutamate:L-glutamate gamma-ligase (rxn06882), EC 6.3.2.17
   ATP + L-Glutamate + 10-Formyl-THF-L-glutamate → ADP + Phosphate + H+ + 10-Formyl-THF-polyglutamate  (cytosol)

27. Oxalosuccinate:NADP+ oxidoreductase (decarboxylating) (rxn05794), EC 1.1.1.42
   NADPH + CO2 + 2-Oxoglutarate → NADP + 2 H+ + Oxalosuccinate  (cytosol)

28. 2-oxoglutarate synthase (rev) (rxn05939), EC 1.2.7.3
   CO2 + H+ + Succinyl-CoA + Reducedferredoxin ⇌ CoA + 2-Oxoglutarate + Oxidizedferredoxin  (cytosol)

29. rxn11732, EC 1.1.1.95
   NADH + 2-Oxoglutarate + H+ → NAD + 2-Hydroxyglutarate  (cytosol)

30. Reduced ferredoxin:H+ oxidoreductase (rxn05759), EC 1.12.7.2
   2 Oxidizedferredoxin + H2 → 2 H+ + 2 Reducedferredoxin  (cytosol)

31. Ferredoxin:NADP+ oxidoreductase (rxn05937), EC 1.18.1.2
   NADP + H+ + Reducedferredoxin ⇌ NADPH + Oxidizedferredoxin  (cytosol)

32. 2-oxobutanoate:ferredoxin 2-oxidoreductase (CoA-propionylating) (rxn05940), EC 1.2.7.1, 1.2.7.2
   CoA + 2-Oxobutyrate + Oxidizedferredoxin ⇌ CO2 + H+ + Propionyl-CoA + Reducedferredoxin  (cytosol)

33. 3-(indol-3-yl)pyruvate:ferredoxin oxidoreductase (rxn07193), EC 1.2.7.8
   CO2 + H+ + S-2-(Indol-3-yl)acetyl-CoA + Reducedferredoxin → CoA + Indolepyruvate + Oxidizedferredoxin  (cytosol)

34. PDH2 (rxn10951), EC 1.2.7.1
   CoA + Pyruvate + FMN + H+ → CO2 + Acetyl-CoA + FMNH2  (cytosol)

35. TMDSf (rxn11007), EC 2.1.1.45
   5-10-Methylenetetrahydrofolate + dUMP + FMNH2 ⇌ FMN + Tetrahydrofolate + dTMP  (cytosol)

36. 5,6,7,8-Tetrahydrofolate:NAD+ oxidoreductase (rxn00685), EC 1.5.1.3
   NAD + Tetrahydrofolate → NADH + 3 H+ + Folate  (cytosol)

37. 5,6,7,8-Tetrahydrofolate:NADP+ oxidoreductase (rxn00687), EC 1.5.1.3
   NADP + Tetrahydrofolate → NADPH + 3 H+ + Folate  (cytosol)

38. glycine-cleavage system (lipoamide) irreversible, mitochondrial (rxn09498), EC 2.1.2.10
   Tetrahydrofolate + S-aminomethyldihydrolipoamide ⇌ NH3 + 5-10-Methylenetetrahydrofolate + Dihydrolipoamide  (cytosol)

39. 5-Methyltetrahyfrofolate:(acceptor) oxidoreductase (rxn00909), EC 1.5.1.20, 1.7.99.5
   5-10-Methylenetetrahydrofolate + FADH2 ⇌ FAD + 5-Methyltetrahydrofolate  (cytosol)

40. 5,10-Methylenetetrahydrofolate:tRNA-UpsiC (rxn06459), EC 2.1.1.74
   5-10-Methylenetetrahydrofolate + FADH2 + tRNA UpsiC → FAD + Tetrahydrofolate + tRNA TpsiC  (cytosol)

41. Dihydrolipoamide:NAD+ oxidoreductase (rxn01241), EC 1.8.1.4
   NAD + Dihydrolipoamide ⇌ NADH + H+ + Lipoamide  (cytosol)

42. glycine-cleavage complex (lipoamide), mitochondrial (rxn09499), EC 1.4.4.2
   Glycine + H+ + Lipoamide ⇌ CO2 + S-aminomethyldihydrolipoamide  (cytosol)

43. rxn90004, EC 2.7.1.40
   Pyruvate + dCTP ⇌ Phosphoenolpyruvate + dCDP  (cytosol)

44. UTP:pyruvate O2-phosphotransferase (rxn00460), EC 2.7.1.40
   UDP + Phosphoenolpyruvate → Pyruvate + UTP  (cytosol)

45. rxn90005, EC 2.7.1.40
   Pyruvate + TTP ⇌ Phosphoenolpyruvate + dTDP  (cytosol)

46. ITP:pyruvate O2-phosphotransferase (rxn00517), EC 2.7.1.40
   Phosphoenolpyruvate + IDP → Pyruvate + ITP  (cytosol)

47. ITP:D-fructose-6-phosphate 1-phosphotransferase (rxn00557), EC 2.7.1.11
   ITP + D-fructose-6-phosphate → IDP + D-fructose-1,6-bisphosphate  (cytosol)

48. adentylate kinase (ITP) (rxn08067), EC 2.7.4.3
   AMP + ITP ⇌ ADP + IDP  (cytosol)

49. ITP:Sedoheptulose 7-phosphate 1-phosphotransferase (rxn01348), EC 2.7.1.11
   ITP + Sedoheptulose7-phosphate → IDP + Sedoheptulose 1,7-bisphosphate  (cytosol)

50. UTP:D-fructose-6-phosphate 1-phosphotransferase (rxn00556), EC 2.7.1.11
   UTP + D-fructose-6-phosphate → UDP + D-fructose-1,6-bisphosphate  (cytosol)

51. UTP:Sedoheptulose 7-phosphate 1-phosphotransferase (rxn01347), EC 2.7.1.11
   UTP + Sedoheptulose7-phosphate → UDP + Sedoheptulose 1,7-bisphosphate  (cytosol)

52. UDP-N-acetylglucosamine diphosphorylase (rxn09486), EC 2.7.7.23
   UTP + N-Acetyl-D-glucosamine1-phosphate ⇌ PPi + UDP-N-acetyl-D-galactosamine  (cytosol)

53. UDP-N-acetyl-D-galactosamine:D-glucuronyl-N-acetyl-1,3-beta-D- (rxn06741), EC 2.4.1.175
   UDP-N-acetyl-D-galactosamine + D-Glucuronyl-N-acetyl-1,3-beta-D-galactosaminylproteoglycan ⇌ UDP + N-Acetyl-beta-D-galactosaminyl-1,4-beta-D-glucuronyl-N-acetyl-1,3- beta-D-galactosaminylproteoglycan  (cytosol)

54. UDP-N-acetyl-D-galactosamine pyrophosphohydrolase (periplasm) (rxn09340), EC 3.6.1.45
   H2O + UDP-N-acetyl-D-galactosamine → UMP + N-Acetyl-D-galactosamine 1-phosphate  (cytosol)

55. UDPMurAc(oyl-L-Ala-D-gamma-Glu-L-Lys-D-Ala-D-Ala):undecaprenyl- (rxn03902), EC 2.7.8.13
   Undecaprenylphosphate + UDP-N-acetylmuramoyl-L-alanyl-D-glutamyl-L-lysyl-D-alanyl-D-alanine ⇌ UMP + N-acetylmuramoyl-L-alanyl-D-glutamyl-L-lysyl-D-alanyl-D-alanine-diphosphoundecaprenol  (cytosol)

56. UDP-N-acetylglucosamine-N-acetylmuramyl-(pentapeptide)pyrophosphoryl-undecaprenol N-acetylglucosamine transferase (rxn03405), EC 2.4.1.227
   UDP-N-acetylglucosamine + N-acetylmuramoyl-L-alanyl-D-glutamyl-L-lysyl-D-alanyl-D-alanine-diphosphoundecaprenol ⇌ UDP + Undecaprenyl-diphospho-N-acetylmuramoyl-(N-acetylglucosamine)-L-alanyl-D-glutamyl-L-lysyl-D-alanyl-D-alanine  (cytosol)

57. Undecaprenyl-diphospho-N-acetylmuramoyl-(N-acetylglucosamine)- (rxn03406), EC 6.3.1.2
   ATP + NH3 + Undecaprenyl-diphospho-N-acetylmuramoyl-(N-acetylglucosamine)-L-alanyl-D-glutamyl-L-lysyl-D-alanyl-D-alanine → ADP + Phosphate + H+ + Undecaprenyl-diphospho-N-acetylmuramoyl-(N-acetylglucosamine)-L-alanyl-D-glutaminyl-L-lysyl-D-alanyl-D-alanine  (cytosol)

58. N-acetyl-D-galactosamine 1-phosphatase (periplasm) (rxn08035), EC 3.1.3.10
   H2O + N-Acetyl-D-galactosamine 1-phosphate → Phosphate + H+ + N-Acetyl-D-chondrosamine  (cytosol)

59. (S)-2-Aceto-2-hydroxybutanoate pyruvate-lyase (carboxylating) (rxn03194), EC 2.2.1.6
   2-Oxobutyrate + 2-Hydroxyethyl-ThPP → TPP + 2-Aceto-2-hydroxybutanoate  (cytosol)

60. D-xylulose-5-phosphate:thiamin diphosphate (rxn04676), EC 2.2.1.1, 2.2.1.3
   TPP + D-Xylulose5-phosphate ⇌ Glyceraldehyde3-phosphate + 2-(1,2-Dihydroxyethyl)-TPP  (cytosol)

61. D-Sedoheptulose-7-phosphate:thiamin diphosphate (rxn04678), EC 2.2.1.1
   TPP + Sedoheptulose7-phosphate ⇌ ribose-5-phosphate + 2-(1,2-Dihydroxyethyl)-TPP  (cytosol)

62. CTP:Sedoheptulose 7-phosphate 1-phosphotransferase (rxn01346), EC 2.7.1.11
   CTP + Sedoheptulose7-phosphate → CDP + Sedoheptulose 1,7-bisphosphate  (cytosol)

63. CTP:N-acylneuraminate cytidylyltransferase (rxn01892), EC 2.7.7.43
   CTP + N-Acylneuraminate → PPi + CMP-N-acylneuraminate  (cytosol)

64. CDP-diacylglycerol synthetase (n-C12:0) (rxn08306), EC 2.7.7.41
   CTP + 1,2-didodecanoyl-sn-glycerol 3-phosphate ⇌ PPi + CDP-1,2-didodecanoylglycerol  (cytosol)

65. Phosphatidylglycerol synthase (n-C12:0) (rxn09108), EC 2.7.8.5
   Glycerol-3-phosphate + CDP-1,2-didodecanoylglycerol ⇌ CMP + Phosphatidylglycerophosphate didodecanoyl  (cytosol)

66. Phosphatidylserine syntase (n-C12:0) (rxn09205), EC 2.7.8.8
   L-Serine + CDP-1,2-didodecanoylglycerol → CMP + H+ + phosphatidylserine didodecanoyl  (cytosol)

67. Phosphatidylserine decarboxylase (n-C12:0) (rxn09197), EC 4.1.1.65
   2 H+ + phosphatidylserine didodecanoyl ⇌ CO2 + phosphatidylethanolamine didodecanoyl  (cytosol)

68. Phospholipase A1 (phosphatidylethanolamine, n-C12:0) (periplasm) (rxn09130), EC 3.1.1.32
   H2O + phosphatidylethanolamine didodecanoyl → H+ + ddca + 2-Acyl-sn-glycero-3-phosphoethanolamine dodecanoyl  (cytosol)

69. fatty-acid-CoA ligase (dodecanoate transport via vectoral Co-A coupling) (rxn08449), EC 6.2.1.3
   ATP + CoA + H+ + ddca → PPi + AMP + Lauroyl-CoA  (cytosol)

70. Lysophospholipase L2 (2-acylglycerophosphoethanolamine, n-C12:0) (rxn08838), EC 3.1.1.5
   H2O + 2-Acyl-sn-glycero-3-phosphoethanolamine dodecanoyl → H+ + Glycerophosphoethanolamine + ddca  (cytosol)

71. Phospholipase A2 (phosphatidylethanolamine, n-C12:0) (periplasm) (rxn09151), EC 3.1.1.4
   H2O + phosphatidylethanolamine didodecanoyl → H+ + ddca + 1-Acyl-sn-glycero-3-phosphoethanolamine dodecanoyl  (cytosol)

72. Lysophospholipase L1 (2-acylglycerophosphoethanolamine, n-C12:0) (periplasm) (rxn08803), EC 3.1.1.5
   H2O + 1-Acyl-sn-glycero-3-phosphoethanolamine dodecanoyl → H+ + Glycerophosphoethanolamine + ddca  (cytosol)

73. CDP-diacylglycerol synthetase (n-C14:0) (rxn08307), EC 2.7.7.41
   CTP + 1,2-ditetradecanoyl-sn-glycerol 3-phosphate ⇌ PPi + CDP-1,2-ditetradecanoylglycerol  (cytosol)

74. Phosphatidylglycerol synthase (n-C14:0) (rxn09109), EC 2.7.8.5
   Glycerol-3-phosphate + CDP-1,2-ditetradecanoylglycerol ⇌ CMP + Phosphatidylglycerophosphate ditetradecanoyl  (cytosol)

75. Phosphatidylserine syntase (n-C14:0) (rxn09206), EC 2.7.8.8
   L-Serine + CDP-1,2-ditetradecanoylglycerol → CMP + H+ + phosphatidylserine ditetradecanoyl  (cytosol)

76. Phosphatidylserine decarboxylase (n-C14:0) (rxn09198), EC 4.1.1.65
   2 H+ + phosphatidylserine ditetradecanoyl ⇌ CO2 + phosphatidylethanolamine ditetradecanoyl  (cytosol)

77. Phospholipase A1 (phosphatidylethanolamine, n-C14:0) (periplasm) (rxn09131), EC 3.1.1.32
   H2O + phosphatidylethanolamine ditetradecanoyl → H+ + Myristic acid + 2-Acyl-sn-glycero-3-phosphoethanolamine tetradecanoyl  (cytosol)

78. Lysophospholipase L2 (2-acylglycerophosphoethanolamine, n-C14:0) (rxn08839), EC 3.1.1.5
   H2O + 2-Acyl-sn-glycero-3-phosphoethanolamine tetradecanoyl → H+ + Glycerophosphoethanolamine + Myristic acid  (cytosol)

79. Phospholipase A2 (phosphatidylethanolamine, n-C14:0) (periplasm) (rxn09152), EC 3.1.1.4
   H2O + phosphatidylethanolamine ditetradecanoyl → H+ + Myristic acid + 1-Acyl-sn-glycero-3-phosphoethanolamine tetradecanoyl  (cytosol)

80. Lysophospholipase L1 (2-acylglycerophosphoethanolamine, n-C14:0) (periplasm) (rxn08804), EC 3.1.1.5
   H2O + 1-Acyl-sn-glycero-3-phosphoethanolamine tetradecanoyl → H+ + Glycerophosphoethanolamine + Myristic acid  (cytosol)

81. CDP-diacylglycerol synthetase (n-C14:1) (rxn08308), EC 2.7.7.41
   CTP + 1,2-ditetradec-7-enoyl-sn-glycerol 3-phosphate ⇌ PPi + CDP-1,2-ditetradec-7-enoylglycerol  (cytosol)

82. Phosphatidylglycerol synthase (n-C14:1) (rxn09110), EC 2.7.8.5
   Glycerol-3-phosphate + CDP-1,2-ditetradec-7-enoylglycerol ⇌ CMP + Phosphatidylglycerophosphate ditetradec-7-enoyl  (cytosol)

83. Phosphatidylserine syntase (n-C14:1) (rxn09207), EC 2.7.8.8
   L-Serine + CDP-1,2-ditetradec-7-enoylglycerol → CMP + H+ + phosphatidylserine ditetradec-7-enoyl  (cytosol)

84. Phosphatidylserine decarboxylase (n-C14:1) (rxn09199), EC 4.1.1.65
   2 H+ + phosphatidylserine ditetradec-7-enoyl ⇌ CO2 + phosphatidylethanolamine ditetradec-7-enoyl  (cytosol)

85. Phospholipase A1 (phosphatidylethanolamine, n-C14:1) (periplasm) (rxn09132), EC 3.1.1.32
   H2O + phosphatidylethanolamine ditetradec-7-enoyl → H+ + tetradecenoate + 2-Acyl-sn-glycero-3-phosphoethanolamine tetradec-7-enoyl  (cytosol)

86. fatty-acid-CoA ligase (tetradecenoate transport via vectoral Co-A coupling) (rxn08451), EC 6.2.1.3
   ATP + CoA + H+ + tetradecenoate → PPi + AMP + Tetradecenoyl-CoA  (cytosol)

87. Lysophospholipase L2 (2-acylglycerophosphoethanolamine, n-C14:1) (rxn08840), EC 3.1.1.5
   H2O + 2-Acyl-sn-glycero-3-phosphoethanolamine tetradec-7-enoyl → H+ + Glycerophosphoethanolamine + tetradecenoate  (cytosol)

88. Phospholipase A2 (phosphatidylethanolamine, n-C14:1) (periplasm) (rxn09153), EC 3.1.1.4
   H2O + phosphatidylethanolamine ditetradec-7-enoyl → H+ + tetradecenoate + 1-Acyl-sn-glycero-3-phosphoethanolamine tetradec-7-enoyl  (cytosol)

89. Lysophospholipase L1 (2-acylglycerophosphoethanolamine, n-C14:1) (periplasm) (rxn08805), EC 3.1.1.5
   H2O + 1-Acyl-sn-glycero-3-phosphoethanolamine tetradec-7-enoyl → H+ + Glycerophosphoethanolamine + tetradecenoate  (cytosol)

90. CDP-diacylglycerol synthetase (n-C16:0) (rxn08309), EC 2.7.7.41
   CTP + 1,2-dihexadecanoyl-sn-glycerol 3-phosphate ⇌ PPi + CDP-1,2-dihexadecanoylglycerol  (cytosol)

91. Phosphatidylglycerol synthase (n-C16:0) (rxn09111), EC 2.7.8.5
   Glycerol-3-phosphate + CDP-1,2-dihexadecanoylglycerol → CMP + Phosphatidylglycerophosphate dihexadecanoyl  (cytosol)

92. Phosphatidylserine syntase (n-C16:0) (rxn09208), EC 2.7.8.8
   L-Serine + CDP-1,2-dihexadecanoylglycerol → CMP + H+ + phosphatidylserine dihexadecanoyl  (cytosol)

93. Phosphatidylserine decarboxylase (n-C16:0) (rxn09200), EC 4.1.1.65
   2 H+ + phosphatidylserine dihexadecanoyl ⇌ CO2 + phosphatidylethanolamine dihexadecanoyl  (cytosol)

94. Phospholipase A1 (phosphatidylethanolamine, n-C16:0) (periplasm) (rxn09133), EC 3.1.1.32
   H2O + phosphatidylethanolamine dihexadecanoyl → H+ + Palmitate + 2-Acyl-sn-glycero-3-phosphoethanolamine (n-C16:0)  (cytosol)

95. Lysophospholipase L2 (2-acylglycerophosphoethanolamine, n-C16:0) (rxn08841), EC 3.1.1.5
   H2O + 2-Acyl-sn-glycero-3-phosphoethanolamine (n-C16:0) → H+ + Palmitate + Glycerophosphoethanolamine  (cytosol)

96. Phospholipase A2 (phosphatidylethanolamine, n-C16:0) (periplasm) (rxn09154), EC 3.1.1.4
   H2O + phosphatidylethanolamine dihexadecanoyl → H+ + Palmitate + 1-Acyl-sn-glycero-3-phosphoethanolamine hexadecanoyl  (cytosol)

97. Lysophospholipase L1 (2-acylglycerophosphoethanolamine, n-C16:0) (periplasm) (rxn08806), EC 3.1.1.5
   H2O + 1-Acyl-sn-glycero-3-phosphoethanolamine hexadecanoyl → H+ + Palmitate + Glycerophosphoethanolamine  (cytosol)

98. CDP-diacylglycerol synthetase (n-C16:1) (rxn08310), EC 2.7.7.41
   CTP + 1,2-dihexadec-9-enoyl-sn-glycerol 3-phosphate ⇌ PPi + CDP-1,2-dihexadec-9-enoylglycerol  (cytosol)

99. Phosphatidylglycerol synthase (n-C16:1) (rxn09112), EC 2.7.8.5
   Glycerol-3-phosphate + CDP-1,2-dihexadec-9-enoylglycerol ⇌ CMP + Phosphatidylglycerophosphate dihexadec-9-enoyl  (cytosol)

100. Phosphatidylserine syntase (n-C16:1) (rxn09209), EC 2.7.8.8
   L-Serine + CDP-1,2-dihexadec-9-enoylglycerol → CMP + H+ + phosphatidylserine dihexadec-9-enoyl  (cytosol)

101. Phosphatidylserine decarboxylase (n-C16:1) (rxn09201), EC 4.1.1.65
   2 H+ + phosphatidylserine dihexadec-9-enoyl ⇌ CO2 + phosphatidylethanolamine dihexadec-9enoyl  (cytosol)

102. Phospholipase A1 (phosphatidylethanolamine, n-C16:1) (periplasm) (rxn09134), EC 3.1.1.32
   H2O + phosphatidylethanolamine dihexadec-9enoyl → H+ + hexadecenoate + 2-Acyl-sn-glycero-3-phosphoethanolamine hexadec-9-enoyl  (cytosol)

103. fatty-acid-CoA ligase (hexadecenoate transport via vectoral Co-A coupling) (rxn08453), EC 6.2.1.3
   ATP + CoA + H+ + hexadecenoate → PPi + AMP + Hexadecenoyl-CoA  (cytosol)

104. Lysophospholipase L2 (2-acylglycerophosphoethanolamine, n-C16:1) (rxn08842), EC 3.1.1.5
   H2O + 2-Acyl-sn-glycero-3-phosphoethanolamine hexadec-9-enoyl → H+ + Glycerophosphoethanolamine + hexadecenoate  (cytosol)

105. Phospholipase A2 (phosphatidylethanolamine, n-C16:1) (periplasm) (rxn09155), EC 3.1.1.4
   H2O + phosphatidylethanolamine dihexadec-9enoyl → H+ + hexadecenoate + 1-Acyl-sn-glycero-3-phosphoethanolamine hexadec-9-enoyl  (cytosol)

106. Lysophospholipase L1 (2-acylglycerophosphoethanolamine, n-C16:1) (periplasm) (rxn08807), EC 3.1.1.5
   H2O + 1-Acyl-sn-glycero-3-phosphoethanolamine hexadec-9-enoyl → H+ + Glycerophosphoethanolamine + hexadecenoate  (cytosol)

107. CDP-diacylglycerol synthetase (n-C18:0) (rxn08311), EC 2.7.7.41
   CTP + 1,2-dioctadecanoyl-sn-glycerol 3-phosphate ⇌ PPi + CDP-1,2-dioctadecanoylglycerol  (cytosol)

108. Phosphatidylglycerol synthase (n-C18:0) (rxn09113), EC 2.7.8.5
   Glycerol-3-phosphate + CDP-1,2-dioctadecanoylglycerol ⇌ CMP + Phosphatidylglycerophosphate dioctadecanoyl  (cytosol)

109. Phosphatidylserine syntase (n-C18:0) (rxn09210), EC 2.7.8.8
   L-Serine + CDP-1,2-dioctadecanoylglycerol → CMP + H+ + phosphatidylserine dioctadecanoyl  (cytosol)

110. Phosphatidylserine decarboxylase (n-C18:0) (rxn09202), EC 4.1.1.65
   2 H+ + phosphatidylserine dioctadecanoyl ⇌ CO2 + phosphatidylethanolamine dioctadecanoyl  (cytosol)

111. Phospholipase A1 (phosphatidylethanolamine, n-C18:0) (periplasm) (rxn09135), EC 3.1.1.32
   H2O + phosphatidylethanolamine dioctadecanoyl → H+ + ocdca + 2-Acyl-sn-glycero-3-phosphoethanolamine (n-C18:0)  (cytosol)

112. fatty-acid-CoA ligase (octadecanoate transport via vectoral Co-A coupling) (rxn08454), EC 6.2.1.3
   ATP + CoA + H+ + ocdca → PPi + AMP + strcoa  (cytosol)

113. stearoyl-1-acylglycerol-3-phosphate O-acyltransferase (rxn10213), EC 2.3.1.51
   strcoa + 1-octadecanoyl-sn-glycerol 3-phosphate → CoA + 1,2-dioctadecanoyl-sn-glycerol 3-phosphate  (cytosol)

114. Phospholipase A1 (phosphatidate, n-C18:0) (periplasm) (rxn09128), EC 3.1.1.32
   H2O + 1,2-dioctadecanoyl-sn-glycerol 3-phosphate → H+ + ocdca + 2-octadecanoyl-sn-glycerol 3-phosphate  (cytosol)

115. Phospholipase A2 (phosphatidylethanolamine, n-C18:0) (periplasm) (rxn09156), EC 3.1.1.4
   H2O + phosphatidylethanolamine dioctadecanoyl ⇌ 3 H+ + ocdca + L-2-Lysophosphatidylethanolamine  (cytosol)

116. Lysophospholipase L1 (2-acylglycerophosphoethanolamine, n-C18:0) (periplasm) (rxn08808), EC 3.1.1.5
   H2O + H+ + L-2-Lysophosphatidylethanolamine → Glycerophosphoethanolamine + ocdca  (cytosol)

117. Lysophospholipase L1 (2-acylglycerophosphoethanolamine, n-C18:1) (periplasm) (rxn08809), EC 3.1.1.5
   H2O + L-2-Lysophosphatidylethanolamine → H+ + Glycerophosphoethanolamine + octadecenoate  (cytosol)

118. fatty-acid-CoA ligase (octadecenoate transport via vectoral Co-A coupling) (rxn08455), EC 6.2.1.3
   ATP + CoA + H+ + octadecenoate → PPi + AMP + Octadecenoyl-CoA  (cytosol)

119. Lysophospholipase L2 (2-acylglycerophosphotidate, n-C18:0) (rxn08822), EC 3.1.1.5
   H2O + 2-octadecanoyl-sn-glycerol 3-phosphate → H+ + Glycerol-3-phosphate + ocdca  (cytosol)

120. Phosphatidylglycerol synthase (n-C18:1) (rxn09114), EC 2.7.8.5
   Glycerol-3-phosphate + CDP-1,2-dioctadec-11-enoylglycerol ⇌ CMP + Phosphatidylglycerophosphate dioctadec-11-enoyl  (cytosol)

121. isoheptadecanoyl-CDPdiacylglycerol:sn-glycerol-3-phosphate 3-phosphatidyltransferase (rxn10259), EC 2.7.8.5
   Glycerol-3-phosphate + CDP-1,2-diisoheptadecanoylglycerol → CMP + Diisoheptadecanoylphosphatidylglycerophosphate  (cytosol)

122. anteisoheptadecanoyl-CDPdiacylglycerol:sn-glycerol-3-phosphate 3-phosphatidyltransferase (rxn10260), EC 2.7.8.5
   Glycerol-3-phosphate + CDP-1,2-dianteisoheptadecanoylglycerol → CMP + Dianteisoheptadecanoylphosphatidylglycerophosphate  (cytosol)

123. isotetradecanoyl-CDPdiacylglycerol:sn-glycerol-3-phosphate 3-phosphatidyltransferase (rxn10261), EC 2.7.8.5
   Glycerol-3-phosphate + CDP-1,2-diisotetradecanoylglycerol → CMP + Diisotetradecanoylphosphatidylglycerophosphate  (cytosol)

124. isopentadecanoyl-CDPdiacylglycerol:sn-glycerol-3-phosphate 3-phosphatidyltransferase (rxn10262), EC 2.7.8.5
   Glycerol-3-phosphate + CDP-1,2-diisopentadecanoylglycerol → CMP + Diisopentadecanoylphosphatidylglycerophosphate  (cytosol)

125. anteisopentadecanoyl-CDPdiacylglycerol:sn-glycerol-3-phosphate 3-phosphatidyltransferase (rxn10263), EC 2.7.8.5
   Glycerol-3-phosphate + CDP-1,2-dianteisopentadecanoylglycerol → CMP + Dianteisopentadecanoylphosphatidylglycerophosphate  (cytosol)

126. isohexadecanoyl-CDPdiacylglycerol:sn-glycerol-3-phosphate 3-phosphatidyltransferase (rxn10264), EC 2.7.8.5
   Glycerol-3-phosphate + CDP-1,2-diisohexadecanoylglycerol → CMP + Diisohexadecanoylphosphatidylglycerophosphate  (cytosol)

127. Phospholipase A2 (phosphatidate, n-C18:0) (periplasm) (rxn09149), EC 3.1.1.4
   H2O + 1,2-dioctadecanoyl-sn-glycerol 3-phosphate → H+ + ocdca + 1-octadecanoyl-sn-glycerol 3-phosphate  (cytosol)

128. 1-octadecanoyl-sn-glycerol 3-phosphate O-acyltransferase (n-C18:0) (rxn08088), EC 2.3.1.51
   Octadecanoyl-ACP + 1-octadecanoyl-sn-glycerol 3-phosphate → ACP + 1,2-dioctadecanoyl-sn-glycerol 3-phosphate  (cytosol)

129. 1-tetradec-7-enoyl-sn-glycerol 3-phosphate O-acyltransferase (n-C14:1) (rxn08085), EC 2.3.1.51
   Tetradecenoyl-ACP + 1-tetradec-7-enoyl-sn-glycerol 3-phosphate ⇌ ACP + 1,2-ditetradec-7-enoyl-sn-glycerol 3-phosphate  (cytosol)

130. 1-octadec-7-enoyl-sn-glycerol 3-phosphate O-acyltransferase (n-C18:1) (rxn08089), EC 2.3.1.51
   Octadecenoyl-ACP + 1-octadec-11-enoyl-sn-glycerol 3-phosphate ⇌ ACP + 1,2-dioctadec-11-enoyl-sn-glycerol 3-phosphate  (cytosol)

131. CDP-diacylglycerol synthetase (n-C18:1) (rxn08312), EC 2.7.7.41
   CTP + 1,2-dioctadec-11-enoyl-sn-glycerol 3-phosphate ⇌ PPi + CDP-1,2-dioctadec-11-enoylglycerol  (cytosol)

132. Phosphatidylserine syntase (n-C18:1) (rxn09211), EC 2.7.8.8
   L-Serine + CDP-1,2-dioctadec-11-enoylglycerol → CMP + H+ + phosphatidylserine dioctadec-11-enoyl  (cytosol)

133. Phosphatidylserine decarboxylase (n-C18:1) (rxn09203), EC 4.1.1.65
   2 H+ + phosphatidylserine dioctadec-11-enoyl ⇌ CO2 + phosphatidylethanolamine dioctadec-11-enoyl  (cytosol)

134. Phospholipase A1 (phosphatidylethanolamine, n-C18:1) (periplasm) (rxn09136), EC 3.1.1.32
   H2O + phosphatidylethanolamine dioctadec-11-enoyl → H+ + octadecenoate + 2-Acyl-sn-glycero-3-phosphoethanolamine octadec-11-enoyl  (cytosol)

135. Lysophospholipase L2 (2-acylglycerophosphoethanolamine, n-C18:1) (rxn08844), EC 3.1.1.5
   H2O + 2-Acyl-sn-glycero-3-phosphoethanolamine octadec-11-enoyl → H+ + Glycerophosphoethanolamine + octadecenoate  (cytosol)

136. Phospholipase A2 (phosphatidylethanolamine, n-C18:1) (periplasm) (rxn09157), EC 3.1.1.4
   H2O + phosphatidylethanolamine dioctadec-11-enoyl → H+ + L-2-Lysophosphatidylethanolamine + octadecenoate  (cytosol)

137. Phospholipase A1 (phosphatidate, n-C18:1) (periplasm) (rxn09129), EC 3.1.1.32
   H2O + 1,2-dioctadec-11-enoyl-sn-glycerol 3-phosphate → H+ + octadecenoate + 2-octadec-11-enoyl-sn-glycerol 3-phosphate  (cytosol)

138. Lysophospholipase L2 (2-acylglycerophosphotidate, n-C18:1) (rxn08823), EC 3.1.1.5
   H2O + 2-octadec-11-enoyl-sn-glycerol 3-phosphate → H+ + Glycerol-3-phosphate + octadecenoate  (cytosol)

139. Phospholipase A2 (phosphatidate, n-C18:1) (periplasm) (rxn09150), EC 3.1.1.4
   H2O + 1,2-dioctadec-11-enoyl-sn-glycerol 3-phosphate → H+ + octadecenoate + 1-octadec-11-enoyl-sn-glycerol 3-phosphate  (cytosol)

140. Lysophospholipase L1 (2-acylglycerophosphotidate, n-C18:1) (periplasm) (rxn08802), EC 3.1.1.5
   H2O + 1-octadec-11-enoyl-sn-glycerol 3-phosphate → H+ + Glycerol-3-phosphate + octadecenoate  (cytosol)

141. Phospholipase A1 (phosphatidate, n-C14:1) (periplasm) (rxn09125), EC 3.1.1.32
   H2O + 1,2-ditetradec-7-enoyl-sn-glycerol 3-phosphate → H+ + tetradecenoate + 2-tetradec-7-enoyl-sn-glycerol 3-phosphate  (cytosol)

142. Lysophospholipase L2 (2-acylglycerophosphotidate, n-C14:1) (rxn08819), EC 3.1.1.5
   H2O + 2-tetradec-7-enoyl-sn-glycerol 3-phosphate → H+ + Glycerol-3-phosphate + tetradecenoate  (cytosol)

143. Phospholipase A2 (phosphatidate, n-C14:1) (periplasm) (rxn09146), EC 3.1.1.4
   H2O + 1,2-ditetradec-7-enoyl-sn-glycerol 3-phosphate → H+ + tetradecenoate + 1-tetradec-7-enoyl-sn-glycerol 3-phosphate  (cytosol)

144. Lysophospholipase L1 (2-acylglycerophosphotidate, n-C14:1) (periplasm) (rxn08798), EC 3.1.1.5
   H2O + 1-tetradec-7-enoyl-sn-glycerol 3-phosphate → H+ + Glycerol-3-phosphate + tetradecenoate  (cytosol)

145. Lysophospholipase L1 (2-acylglycerophosphotidate, n-C18:0) (periplasm) (rxn08801), EC 3.1.1.5
   H2O + 1-octadecanoyl-sn-glycerol 3-phosphate → H+ + Glycerol-3-phosphate + ocdca  (cytosol)

146. Lysophospholipase L2 (2-acylglycerophosphoethanolamine, n-C18:0) (rxn08843), EC 3.1.1.5
   H2O + 2-Acyl-sn-glycero-3-phosphoethanolamine (n-C18:0) → H+ + Glycerophosphoethanolamine + ocdca  (cytosol)

147. ribonucleoside-triphosphate reductase (CTP) (flavodoxin) (rxn09237)
   CTP + flavodoxin (reduced) ⇌ H2O + dCTP + flavodoxin (oxidized)  (cytosol)

148. flavodoxin reductase (NADPH) (rxn08519), EC 1.18.1.2
   NADPH + H+ + flavodoxin (oxidized) ⇌ NADP + flavodoxin (reduced)  (cytosol)

149. ribonucleoside-triphosphate reductase (ATP) (flavodoxin) (rxn09235)
   ATP + flavodoxin (reduced) ⇌ H2O + dATP + flavodoxin (oxidized)  (cytosol)

150. rxn90003, EC 2.7.2.3
   H+ + dATP + 3-Phosphoglycerate ⇌ dADP + 1,3-Bisphospho-D-glycerate  (cytosol)

151. rxn90002, EC 2.7.2.3
   H+ + 3-Phosphoglycerate + dGTP ⇌ 1,3-Bisphospho-D-glycerate + dGDP  (cytosol)

152. phosphopantothenate-cysteine ligase (rxn10003), EC 6.3.2.5
   CTP + L-Cysteine + 4-phosphopantothenate → Phosphate + H+ + CDP + (R)-4'-Phosphopantothenoyl-L-cysteine  (cytosol)

153. isoheptadecanoyl-phosphatidate cytidylyltransferase (rxn10220), EC 2.7.7.41
   CTP + 1,2-diisoheptadecanoyl-sn-glycerol 3-phosphate ⇌ PPi + CDP-1,2-diisoheptadecanoylglycerol  (cytosol)

154. isoheptadecanoyl-CDPdiacylglycerol-serine O-phosphatidyltransferase (rxn10226), EC 2.7.8.8
   L-Serine + CDP-1,2-diisoheptadecanoylglycerol → CMP + H+ + Diisoheptadecanoylphosphatidylserine  (cytosol)

155. anteisoheptadecanoyl-phosphatidate cytidylyltransferase (rxn10221), EC 2.7.7.41
   CTP + 1,2-dianteisoheptadecanoyl-sn-glycerol 3-phosphate ⇌ PPi + CDP-1,2-dianteisoheptadecanoylglycerol  (cytosol)